L-threonine biosynthesis in Bifidobacterium platyrrhinorum

Class: Amino-acid biosynthesis. Proteins placed by automatic annotation (unreviewed entries).

Sub-pathway: L-threonine from L-aspartate
Step 1 of 5: aspartate kinase (EC 2.7.2.4). Genes: GFD21_06125 (A0A6L9SS27), GFD21_06120 (A0A6L9STD9)
  L-aspartate + ATP = 4-phospho-L-aspartate + ADP [RHEA:23776]
Step 3 of 5: homoserine dehydrogenase (EC 1.1.1.3). Genes: GFD21_03980 (A0A6L9SR71)
  L-homoserine + NAD(+) = L-aspartate 4-semialdehyde + NADH + H(+) [RHEA:15757]
  L-homoserine + NADP(+) = L-aspartate 4-semialdehyde + NADPH + H(+) [RHEA:15761]
Step 4 of 5: homoserine kinase (EC 2.7.1.39). Genes: thrB (GFD21_03985, A0A6L9SSB7)
  L-homoserine + ATP = O-phospho-L-homoserine + ADP + H(+) [RHEA:13985]
